L-leucine biosynthesis in Adlercreutzia caecimuris B7

Class: Amino-acid biosynthesis. Proteins placed by automatic annotation (unreviewed entries).

Sub-pathway: L-leucine from 3-methyl-2-oxobutanoate
Step 1 of 4: 2-isopropylmalate synthase (EC 2.3.3.13). Genes: leuA (C811_00443, R9L1K9)
  3-methyl-2-oxobutanoate + acetyl-CoA + H2O = (2S)-2-isopropylmalate + CoA + H(+) [RHEA:21524]
Step 2 of 4: 3-isopropylmalate dehydratase (EC 4.2.1.33). Genes: leuD (C811_01310, R9KWH4), leuC (C811_01311, R9KWZ8)
  (2R,3S)-3-isopropylmalate = (2S)-2-isopropylmalate [RHEA:32287]
Step 3 of 4: 3-isopropylmalate dehydrogenase (EC 1.1.1.85). Genes: leuB (C811_01309, R9KX85)
  (2R,3S)-3-isopropylmalate + NAD(+) = 4-methyl-2-oxopentanoate + CO2 + NADH [RHEA:32271]
